One subsystem of AGORA2 Bifidobacterium pullorum LMG 21816, a genome-scale metabolic model of Bifidobacterium pullorum LMG 21816, version 2.01: 4 reactions and 7 genes.

- 5-amino-1-(5-phospho-D-ribosyl)imidazole-4-carboxylate + H+ -> 5-amino-1-(5-phospho-D-ribosyl)imidazole + CO2 in the cytosol. 5aizc decarboxylase (EC 4.1.1.21), encoded by (BPULL_RS04430 and BPULL_RS04435) or BPULL_RS04430 or BPULL_RS04435.
- Adenosine + H2O -> Adenine + D-ribose in the cytosol. adenosine hydrolase (EC 3.2.2.8), encoded by BPULL_RS05525 or BPULL_RS02475.
- Guanine + H2O + H+ -> Ammonium + Xanthine in the cytosol. Guanine Deaminase (EC 3.5.4.3), encoded by BPULL_RS05935.
- 5-Phospho-alpha-D-ribose 1-diphosphate + Xanthine -> Diphosphate + Xanthosine 5-phosphate in the cytosol. xanthine phosphoribosyltransferase (EC 2.4.2.22, 2.4.2.8), encoded by BPULL_RS08485 or BPULL_RS01555.

Subsystem: Purine catabolism